Organism: Pelecanoides urinatrix. Proteins placed by automatic annotation (unreviewed entries).

Sub-pathway: phosphatidylcholine from phosphocholine
Step 1 of 2: choline-phosphate cytidylyltransferase (EC 2.7.7.15). Genes: Pcyt1b (PELURI_R10147, A0A7L3BWB3), Pcyt1a (PELURI_R01607, A0A7L3CHQ3)
  phosphocholine + CTP + H(+) = CDP-choline + diphosphate [RHEA:18997]

Not placed at a step:
Member. Genes: Pemt (PELURI_R09481, A0A7L3BIB6)
  1-hexadecanoyl-2-(4Z,7Z,10Z,13Z,16Z,19Z-docosahexaenoyl)-sn-glycero-3-phospho-N,N-dimethylethanolamine + S-adenosyl-L-methionine = 1-hexadecanoyl-2-(4Z,7Z,10Z,13Z,16Z,19Z-docosahexaenoyl)-sn-glycero-3-phosphocholine + S-adenosyl-L-homocysteine + H(+) [RHEA:70771]
  1-hexadecanoyl-2-(4Z,7Z,10Z,13Z,16Z,19Z-docosahexaenoyl)-sn-glycero-3-phosphoethanolamine + S-adenosyl-L-methionine = 1-hexadecanoyl-2-(4Z,7Z,10Z,13Z,16Z,19Z-docosahexaenoyl)-sn-glycero-3-phospho-N-methylethanolamine + S-adenosyl-L-homocysteine + H(+) [RHEA:70763]
  1,2-di-(9Z,12Z,15Z-octadecatrienoyl)-sn-glycero-3-phosphoethanolamine + S-adenosyl-L-methionine = 1,2-di-(9Z,12Z,15Z-octadecatrienoyl)-sn-glycero-3-phospho-N-methylethanolamine + S-adenosyl-L-homocysteine + H(+) [RHEA:70751]
  1,2-di-(9Z-octadecenoyl)-sn-glycero-3-phospho-N,N-dimethylethanolamine + S-adenosyl-L-methionine = 1,2-di-(9Z-octadecenoyl)-sn-glycero-3-phosphocholine + S-adenosyl-L-homocysteine + H(+) [RHEA:70623]
  1,2-di-(9Z,12Z-octadecadienoyl)-sn-glycero-3-phospho-N-methylethanolamine + S-adenosyl-L-methionine = 1,2-di-(9Z,12Z-octadecadienoyl)-sn-glycero-3-phospho-N,N-dimethylethanolamine + S-adenosyl-L-homocysteine + H(+) [RHEA:70743]
  1,2-di-(9Z-octadecenoyl)-sn-glycero-3-phosphoethanolamine + S-adenosyl-L-methionine = 1,2-di-(9Z-octadecenoyl)-sn-glycero-3-phospho-N-methylethanolamine + S-adenosyl-L-homocysteine + H(+) [RHEA:70619]
  1,2-di-(9Z,12Z-octadecadienoyl)-sn-glycero-3-phospho-N,N-dimethylethanolamine + S-adenosyl-L-methionine = 1,2-di-(9Z,12Z-octadecadienoyl)-sn-glycero-3-phosphocholine + S-adenosyl-L-homocysteine + H(+) [RHEA:70747]
  1-hexadecanoyl-2-(4Z,7Z,10Z,13Z,16Z,19Z-docosahexaenoyl)-sn-glycero-3-phospho-N-methylethanolamine + S-adenosyl-L-methionine = 1-hexadecanoyl-2-(4Z,7Z,10Z,13Z,16Z,19Z-docosahexaenoyl)-sn-glycero-3-phospho-N,N-dimethylethanolamine + S-adenosyl-L-homocysteine + H(+) [RHEA:70767]
  1,2-di-(9Z-octadecenoyl)-sn-glycero-3-phospho-N-methylethanolamine + S-adenosyl-L-methionine = 1,2-di-(9Z-octadecenoyl)-sn-glycero-3-phospho-N,N-dimethylethanolamine + S-adenosyl-L-homocysteine + H(+) [RHEA:46112]
  1,2-di-(9Z,12Z,15Z-octadecatrienoyl)-sn-glycero-3-phospho-N-methylethanolamine + S-adenosyl-L-methionine = 1,2-di-(9Z,12Z,15Z-octadecatrienoyl)-sn-glycero-3-phospho-N,N-dimethylethanolamine + S-adenosyl-L-homocysteine + H(+) [RHEA:70755]
  1,2-di-(9Z,12Z,15Z-octadecatrienoyl)-sn-glycero-3-phospho-N,N-dimethylethanolamine + S-adenosyl-L-methionine = 1,2-di-(9Z,12Z,15Z-octadecatrienoyl)-sn-glycero-3-phosphocholine + S-adenosyl-L-homocysteine + H(+) [RHEA:70759]
  1,2-di-(9Z,12Z-octadecadienoyl)-sn-glycero-3-phosphoethanolamine + S-adenosyl-L-methionine = 1,2-di-(9Z,12Z-octadecadienoyl)-sn-glycero-3-phospho-N-methylethanolamine + S-adenosyl-L-homocysteine + H(+) [RHEA:70739]

Pathway: phosphatidylcholine biosynthesis (phospholipid metabolism) in Pelecanoides urinatrix.
